Glycolysis in Pseudonocardia ammonioxydans

Class: Carbohydrate degradation. Proteins placed by automatic annotation (unreviewed entries).

Sub-pathway: D-glyceraldehyde 3-phosphate and glycerone phosphate from D-glucose
Step 2 of 4: glucose-6-phosphate isomerase (EC 5.3.1.9). Genes: pgi (SAMN05216207_101513, A0A1I4ZD78)
  alpha-D-glucose 6-phosphate = beta-D-fructose 6-phosphate [RHEA:11816]
Step 3 of 4: 6-phosphofructokinase (EC 2.7.1.11). Genes: pfkA (SAMN05216207_1001505, A0A1I4SLM5)
  beta-D-fructose 6-phosphate + ATP = beta-D-fructose 1,6-bisphosphate + ADP + H(+) [RHEA:16109]
Step 4 of 4: fructose-bisphosphate aldolase (EC 4.1.2.13). Genes: SAMN05216207_101068 (A0A1I4X4U7)
  beta-D-fructose 1,6-bisphosphate = D-glyceraldehyde 3-phosphate + dihydroxyacetone phosphate [RHEA:14729]

Sub-pathway: D-glyceraldehyde 3-phosphate from glycerone phosphate
Step 1 of 1: triose-phosphate isomerase (EC 5.3.1.1). Genes: tpiA (SAMN05216207_101715, A0A1I5A738), SAMN05216207_101876 (A0A1I5AP66)
  D-glyceraldehyde 3-phosphate = dihydroxyacetone phosphate [RHEA:18585]

Sub-pathway: pyruvate from D-glyceraldehyde 3-phosphate
Step 2 of 5: phosphoglycerate kinase (EC 2.7.2.3). Genes: pgk (SAMN05216207_101716, A0A1I5A794)
  (2R)-3-phosphoglycerate + ATP = (2R)-3-phospho-glyceroyl phosphate + ADP [RHEA:14801]
Step 3 of 5: phosphoglycerate mutase (2,3-diphosphoglycerate-dependent) (EC 5.4.2.11); phosphoglycerate mutase (2,3-diphosphoglycerate-independent) (EC 5.4.2.12). Genes: gpmA (SAMN05216207_1001178, A0A1I4S1G6), gpmA (SAMN05216207_104150, A0A1I5FYJ9)
  (2R)-2-phosphoglycerate = (2R)-3-phosphoglycerate [RHEA:15901]
Step 4 of 5: phosphopyruvate hydratase (EC 4.2.1.11). Genes: eno (SAMN05216207_104317, A0A1I5G435)
  (2R)-2-phosphoglycerate = phosphoenolpyruvate + H2O [RHEA:10164]
Step 5 of 5: pyruvate kinase (EC 2.7.1.40). Genes: SAMN05216207_103133 (A0A1I5EJY9)
  pyruvate + ATP = phosphoenolpyruvate + ADP + H(+) [RHEA:18157]

Not placed at a step:
Other members. Genes: SAMN05216207_101969 (A0A1I5B4U7)
